# Nucleotide excision repair - Candidatus Phytoplasma rubi
KEGG pathway prub03420
Organism: Candidatus Phytoplasma rubi (Prokaryotes > Bacteria > Mycoplasmatota > Phytoplasma)
The steps and any description are KEGG's general ones. This genome's genes are matched to them by orthology.
Class: Genetic Information Processing > Replication and repair

Nucleotide excision repair (NER) is a mechanism to recognize and repair bulky DNA damage caused by compounds, environmental carcinogens, and exposure to UV-light. In humans hereditary defects in the NER pathway are linked to at least three diseases: xeroderma pigmentosum (XP), Cockayne syndrome (CS), and trichothiodystrophy (TTD). The repair of damaged DNA involves at least 30 polypeptides within two different sub-pathways of NER known as transcription-coupled repair (TCR-NER) and global genome repair (GGR-NER). TCR refers to the expedited repair of lesions located in the actively transcribed strand of genes by RNA polymerase II (RNAP II). In GGR-NER the first step of damage recognition involves XPC-hHR23B complex together with XPE complex (in prokaryotes, uvrAB complex). The following steps of GGR-NER and TCR-NER are similar.

## Genes
- RS022_03550: Excinuclease ABC subunit A [K03701]
- RS022_03560: Excinuclease ABC subunit B [K03702]
- RS022_02720: ATP-dependent DNA helicase UvrD/PcrA [K03657; EC 5.6.2.4]
- RS022_04200: NAD-dependent DNA ligase LigA [K01972; EC 6.5.1.2]
